Organism: Actinomarinicola tropica SCSIO 58843, genome GCF_009650215.1 (Actinomycetota); 5 of 6 orthologous groups of one pathway present.

- GdhA, Glutamate dehydrogenase (COG0334; EC 1.4.1.2;EC 1.4.1.4): GH723_RS00290 (WP_229022932.1, 446 aa), GH723_RS10155 (WP_195210232.1, 364 aa), GH723_RS14125 (WP_153760250.1, 302 aa)
  L-glutamate + NAD(+) + H2O = 2-oxoglutarate + NH4(+) + NADH + H(+); L-glutamate + NADP(+) + H2O = 2-oxoglutarate + NH4(+) + NADPH + H(+)
- GlnA, Glutamine synthetase (COG0174; EC 6.3.1.2): GH723_RS16300 (WP_153760641.1, 333 aa), GH723_RS16305 (WP_153760642.1, 445 aa)
  L-glutamate + NH4(+) + ATP = L-glutamine + ADP + phosphate + H(+)
- GltB1, Glutamate synthase domain 1 (COG0067; EC 1.4.1.13): GH723_RS08305 (WP_153759210.1, 1526 aa)
  2 L-glutamate + NADP(+) = L-glutamine + 2-oxoglutarate + NADPH + H(+)
- GltB2, Glutamate synthase domain 2 (COG0069; EC 1.4.1.13): GH723_RS01635 (WP_153758021.1, 387 aa), GH723_RS08305 (WP_153759210.1, 1526 aa), GH723_RS12690 (WP_153759993.1, 523 aa)
  2 L-glutamate + NADP(+) = L-glutamine + 2-oxoglutarate + NADPH + H(+)
- GltB3, Glutamate synthase domain 3 (COG0070; EC 1.4.1.13): GH723_RS08305 (WP_153759210.1, 1526 aa)
  2 L-glutamate + NADP(+) = L-glutamine + 2-oxoglutarate + NADPH + H(+)
Not found in this genome: GltD (COG0493)

Pathway or system: Glutamine biosynthesis.
